Ribosome 30S subunit in Thermocrinis albus DSM 14484

Genome GCF_000025605.1 (Aquificota); 21 of 21 orthologous groups present.

- RpsA, Ribosomal protein S1 (COG0539): THAL_RS03515 (WP_012991738.1, 523 aa)
- RpsB, Ribosomal protein S2 (COG0052): THAL_RS07540 (WP_012992518.1, 278 aa)
- RpsC, Ribosomal protein S3 (COG0092): THAL_RS03060 (WP_012991653.1, 234 aa)
- RpsD, Ribosomal protein S4 or related protein (COG0522): THAL_RS03745 (WP_012991782.1, 209 aa)
- RpsE, Ribosomal protein S5 (COG0098): THAL_RS03795 (WP_012991792.1, 196 aa)
- RpsF, Ribosomal protein S6 (COG0360): THAL_RS00850 (WP_012991215.1, 112 aa)
- RpsG, Ribosomal protein S7 (COG0049): THAL_RS03110 (WP_012991663.1, 160 aa)
- RpsH, Ribosomal protein S8 (COG0096): THAL_RS03810 (WP_174248488.1, 138 aa)
- RpsI, Ribosomal protein S9 (COG0103): THAL_RS02430 (WP_012991529.1, 146 aa)
- RpsJ, Ribosomal protein S10 (COG0051): THAL_RS03095 (WP_012991660.1, 105 aa)
- RpsK, Ribosomal protein S11 (COG0100): THAL_RS03750 (WP_012991783.1, 123 aa)
- RpsL, Ribosomal protein S12 (COG0048): THAL_RS03115 (WP_012991664.1, 132 aa)
- RpsM, Ribosomal protein S13 (COG0099): THAL_RS03755 (WP_012991784.1, 126 aa)
- RpsN, Ribosomal protein S14 (COG0199): THAL_RS03815 (WP_012991796.1, 62 aa)
- RpsO, Ribosomal protein S15P/S13E (COG0184): THAL_RS03910 (WP_012991813.1, 91 aa)
- RpsP, Ribosomal protein S16 (COG0228): THAL_RS01780 (WP_012991400.1, 79 aa)
- RpsQ, Ribosomal protein S17 (COG0186): THAL_RS03045 (WP_012991650.1, 99 aa)
- RpsR, Ribosomal protein S18 (COG0238): THAL_RS00860 (WP_012991217.1, 71 aa)
- RpsS, Ribosomal protein S19 (COG0185): THAL_RS08465 (WP_041434186.1, 91 aa)
- RpsT, Ribosomal protein S20 (COG0268): THAL_RS08285 (WP_012991576.1, 96 aa)
- RpsU, Ribosomal protein S21 (COG0828): THAL_RS06885 (WP_041434120.1, 66 aa)
